16S rRNA modification in Acidihalobacter yilgarnensis F5

Genome GCF_001753245.1 (Gammaproteobacteria); 10 of 16 orthologous groups present.

- RsmB, 16S rRNA C967 or C1407 C5-methylase, RsmB/RsmF family (COG0144; EC 2.1.1.176): BI364_RS00690 (WP_083251075.1, 443 aa)
  cytidine(967) in 16S rRNA + S-adenosyl-L-methionine = 5-methylcytidine(967) in 16S rRNA + S-adenosyl-L-homocysteine + H(+)
- RsmD, 16S rRNA G966 N2-methylase RsmD (COG0742; EC 2.1.1.171): BI364_RS01075 (WP_070077181.1, 206 aa)
  guanosine(966) in 16S rRNA + S-adenosyl-L-methionine = N(2)-methylguanosine(966) in 16S rRNA + S-adenosyl-L-homocysteine + H(+)
- RsmE, 16S rRNA U1498 N3-methylase RsmE (COG1385; EC 2.1.1.193): BI364_RS01435 (WP_070077237.1, 244 aa)
  uridine(1498) in 16S rRNA + S-adenosyl-L-methionine = N(3)-methyluridine(1498) in 16S rRNA + S-adenosyl-L-homocysteine + H(+)
- RsmG, 16S rRNA G527 N7-methylase RsmG (COG0357; EC 2.1.1.170): BI364_RS17115 (WP_070079766.1, 214 aa)
  guanosine(527) in 16S rRNA + S-adenosyl-L-methionine = N(7)-methylguanosine(527) in 16S rRNA + S-adenosyl-L-homocysteine
- RmsH, 16S rRNA C1402 N4-methylase RsmH (COG0275; EC 2.1.1.199): BI364_RS14580 (WP_070079367.1, 313 aa)
  cytidine(1402) in 16S rRNA + S-adenosyl-L-methionine = N(4)-methylcytidine(1402) in 16S rRNA + S-adenosyl-L-homocysteine + H(+)
- RsmI, 16S rRNA C1402 (ribose-2'-O) methylase RsmI (COG0313; EC 2.1.1.198): BI364_RS14595 (WP_233279529.1, 287 aa)
  cytidine(1402) in 16S rRNA + S-adenosyl-L-methionine = 2'-O-methylcytidine(1402) in 16S rRNA + S-adenosyl-L-homocysteine + H(+)
- RimM, 16S rRNA maturation factor RimM (COG0806): BI364_RS11940 (WP_233279508.1, 161 aa)
- RsuA, 16S rRNA U516 or 23S rRNA U2605 pseudouridylate synthase RsuA (COG1187; EC 5.4.99.19): BI364_RS06290 (WP_070078004.1, 265 aa), BI364_RS16735 (WP_070079706.1, 177 aa)
  uridine(516) in 16S rRNA = pseudouridine(516) in 16S rRNA
- YbeY, 16S rRNA maturation RNase YbeY (COG0319): BI364_RS12280 (WP_233279513.1, 147 aa)
- RlmE, 16S rRNA U1369 methylase RlmE/FtsJ (COG0293): BI364_RS05725 (WP_070077913.1, 207 aa)
Not found in this genome: RsmA (COG0030), RsmC (COG2813), IMP4 (COG2136), Nop10 (COG2260), Tsr3 (COG2042), GAR1 (COG3277)
